A KEGG organism pathway
Organism: Gracilibacillus salitolerans (Prokaryotes > Bacteria > Bacilli > Gracilibacillus)
Projected from a reference pathway through KEGG orthologs, so not all of it need apply to this organism.

Reactions
  Daidzin => Daidzein. Daidzin + H2O <=> Daidzein + beta-D-Glucose (R13051, EC 3.2.1.21). Catalysed by beta-glucosidase: bglX (GI584_05925), GI584_22350, GI584_06260, GI584_07960, GI584_19165; beta-glucosidase: GI584_07605.
  Genistin => Genistein. Genistin + H2O <=> Genistein + beta-D-Glucose (R13052, EC 3.2.1.21). Catalysed by beta-glucosidase: bglX, GI584_22350, GI584_06260, GI584_07960, GI584_19165; beta-glucosidase: GI584_07605.
  Rutin => Isoquercitrin. Rutin + H2O <=> Isoquercitrin + beta-L-Rhamnose (R13063, EC 3.2.1.40). Catalysed by alpha-L-rhamnosidase: GI584_05835, GI584_19020.
  Isoquercitrin => Quercetin. Isoquercitrin + H2O <=> Quercetin + beta-D-Glucose (R13065, EC 3.2.1.21). Catalysed by beta-glucosidase: bglX, GI584_22350, GI584_06260, GI584_07960, GI584_19165; beta-glucosidase: GI584_07605.
  Naringin => Naringenin 7-O-beta-D-glucoside. Naringin + H2O <=> Naringenin 7-O-beta-D-glucoside + beta-L-Rhamnose (R13064, EC 3.2.1.40). Catalysed by alpha-L-rhamnosidase: GI584_05835, GI584_19020.
  Naringenin 7-O-beta-D-glucoside => Naringenin. Naringenin 7-O-beta-D-glucoside + H2O <=> Naringenin + beta-D-Glucose (R13081, EC 3.2.1.21). Catalysed by beta-glucosidase: bglX, GI584_22350, GI584_06260, GI584_07960, GI584_19165; beta-glucosidase: GI584_07605.

Name of this pathway: Degradation of flavonoids - Gracilibacillus salitolerans
KEGG pathway grc00946
Class: Metabolism > Biosynthesis of other secondary metabolites
